# Naphthalene degradation - Corynebacterium silvaticum
KEGG pathway csil00626
Organism: Corynebacterium silvaticum (Prokaryotes > Bacteria > Actinomycetota > Corynebacterium)
Derived from the reference map by orthology, which does not show that the pathway is active here.
Class: Metabolism > Xenobiotics biodegradation and metabolism

[Reactions]
- 1-Hydroxymethylnaphthalene => 1-Naphthaldehyde. 1-Hydroxymethylnaphthalene + NAD+ <=> 1-Naphthaldehyde + NADH + H+ (R06917, EC 1.1.1.1). Catalysed by alcohol dehydrogenase, propanol-preferring: CBE74_10820.
- (2-Naphthyl)methanol => 2-Naphthaldehyde. (2-Naphthyl)methanol + NAD+ <=> 2-Naphthaldehyde + NADH + H+ (R06927, EC 1.1.1.1). Catalysed by alcohol dehydrogenase, propanol-preferring: CBE74_10820.
